Histidine metabolism in Pasteurella caecimuris NM44 TS2 9
Subsystem of AGORA2 Pasteurella caecimuris NM44 TS2 9, a genome-scale metabolic model of Pasteurella caecimuris NM44 TS2 9, version 2.01. It holds 11 reactions and 10 genes.
Reactions are grouped by the subsystem they have in other AGORA2 strains.

1. ATP phosphoribosyltransferase (ATPPRT), EC 2.4.2.17
   ATP + 5-Phospho-alpha-D-ribose 1-diphosphate -> Diphosphate + 1-(5-Phosphoribosyl)-ATP  (cytoplasm)
   Genes: Pasteurella_caecimuris_NM44_TS2_9__.RAST.CDS.2488

2. phosphoribosyl-ATP pyrophosphatase (PRATPP), EC 3.6.1.31
   Water + 1-(5-Phosphoribosyl)-ATP -> proton + Diphosphate + 1-(5-Phosphoribosyl)-AMP  (cytoplasm)
   Genes: Pasteurella_caecimuris_NM44_TS2_9__.RAST.CDS.2501 and Pasteurella_caecimuris_NM44_TS2_9__.RAST.CDS.2501

3. phosphoribosyl-AMP cyclohydrolase (PRAMPC), EC 3.5.4.19
   Water + 1-(5-Phosphoribosyl)-AMP -> 1-(5-Phosphoribosyl)-5-[(5-phosphoribosylamino)methylideneamino]imidazole-4-carboxamide  (cytoplasm)
   Genes: Pasteurella_caecimuris_NM44_TS2_9__.RAST.CDS.2501 and Pasteurella_caecimuris_NM44_TS2_9__.RAST.CDS.2501

4. 1-(5-phosphoribosyl)-5-[(5-phosphoribosylamino)methylideneamino)imidazole-4-carboxamide isomerase (PRMICI), EC 5.3.1.16
   1-(5-Phosphoribosyl)-5-[(5-phosphoribosylamino)methylideneamino]imidazole-4-carboxamide <-> 5-[(5-phospho-1-deoxyribulos-1-ylamino)methylideneamino]-1-(5-phosphoribosyl)imidazole-4-carboxamide  (cytoplasm)
   Genes: Pasteurella_caecimuris_NM44_TS2_9__.RAST.CDS.2499

5. Imidazole-glycerol-3-phosphate synthase (IG3PS), EC 2.4.2.-
   L-glutamine + 5-[(5-phospho-1-deoxyribulos-1-ylamino)methylideneamino]-1-(5-phosphoribosyl)imidazole-4-carboxamide -> 5-Amino-1-(5-Phospho-D-ribosyl)imidazole-4-carboxamide + D-erythro-1-(Imidazol-4-yl)glycerol 3-phosphate + L-glutamate + proton  (cytoplasm)
   Genes: Pasteurella_caecimuris_NM44_TS2_9__.RAST.CDS.2497 and Pasteurella_caecimuris_NM44_TS2_9__.RAST.CDS.2500

6. imidazoleglycerol-phosphate dehydratase (IGPDH), EC 4.2.1.19
   D-erythro-1-(Imidazol-4-yl)glycerol 3-phosphate -> Water + 3-(Imidazol-4-yl)-2-oxopropyl phosphate  (cytoplasm)
   Genes: Pasteurella_caecimuris_NM44_TS2_9__.RAST.CDS.2495

7. Histidinol-phosphate aminotransferase (EC 2.6.1.9) (HSTPTr)
   2-Oxoglutarate + L-Histidinol phosphate <-> L-glutamate + 3-(Imidazol-4-yl)-2-oxopropyl phosphate  (cytoplasm)
   Genes: Pasteurella_caecimuris_NM44_TS2_9__.RAST.CDS.2494 and Pasteurella_caecimuris_NM44_TS2_9__.RAST.CDS.1665

8. histidinol-phosphatase (HISTP), EC 3.1.3.15
   Water + L-Histidinol phosphate -> L-Histidinol + hydrogenphosphate  (cytoplasm)
   Genes: Pasteurella_caecimuris_NM44_TS2_9__.RAST.CDS.2495

9. L-histidinol:NAD+ oxidoreductase (HISTDOX)
   L-Histidinol + Nicotinamide adenine dinucleotide <-> proton + L-Histidinal + Nicotinamide adenine dinucleotide - reduced  (cytoplasm)
   Genes: Pasteurella_caecimuris_NM44_TS2_9__.RAST.CDS.2490

10. L-histidinal:NAD+ oxidoreductase (HISTLOX)
   Water + L-Histidinal + Nicotinamide adenine dinucleotide -> 2 proton + L-histidine + Nicotinamide adenine dinucleotide - reduced  (cytoplasm)
   Genes: Pasteurella_caecimuris_NM44_TS2_9__.RAST.CDS.2490

11. Imidazole Acetaldeyde Dehydrogenase (IMACTD), EC 1.2.1.3
   Water + imidazole-4-acetaldehyde + Nicotinamide adenine dinucleotide -> 2 proton + imidazol-4-ylacetate + Nicotinamide adenine dinucleotide - reduced  (cytoplasm)
   Genes: Pasteurella_caecimuris_NM44_TS2_9__.RAST.CDS.1402